Pathway: Pentose and glucuronate interconversions - Candidatus Hamiltonella defensa (Acyrthosiphon pisum)
KEGG pathway hde00040
Organism: Candidatus Hamiltonella defensa (Acyrthosiphon pisum) (Prokaryotes > Bacteria > Enterobacteria > Williamhamiltonella)
The steps and any description are KEGG's general ones. This genome's genes are matched to them by orthology.
Class: Metabolism > Carbohydrate metabolism

[Reactions]
  UDP-glucose <=> UDP-glucuronate. UDP-glucose + H2O + 2 NAD+ <=> UDP-glucuronate + 2 NADH + 2 H+ (R00286, EC 1.1.1.22). Catalysed by UDPglucose 6-dehydrogenase: ugd (HDEF_0538).
  D-Glucose 1-phosphate => UDP-glucose. UTP + D-Glucose 1-phosphate <=> Diphosphate + UDP-glucose (R00289, EC 2.7.7.9). Catalysed by UTP--glucose-1-phosphate uridylyltransferase: galU (HDEF_0041).
  D-Ribulose 5-phosphate <=> D-Xylulose 5-phosphate (R01529, EC 5.1.3.1). Catalysed by ribulose-phosphate 3-epimerase: rpe (HDEF_1637).
